Organism: Halosegnis sp. DT85, genome GCF_029338355.1 (Euryarchaeota); 9 of 12 orthologous groups of one pathway present.

- MoaA, GTP 3',8-cyclase MoaA (COG2896; EC 4.1.99.22): P2T37_RS14155 (WP_276234607.1, 327 aa)
  GTP + AH2 + S-adenosyl-L-methionine = (8S)-3',8-cyclo-7,8-dihydroguanosine 5'-triphosphate + 5'-deoxyadenosine + L-methionine + A + H(+)
- MoaC, Molybdenum cofactor biosynthesis enzyme MoaC (COG0315; EC 4.6.1.17): P2T37_RS02065 (WP_276235088.1, 157 aa)
  (8S)-3',8-cyclo-7,8-dihydroguanosine 5'-triphosphate = cyclic pyranopterin phosphate + diphosphate
- MoaE, Molybdopterin synthase catalytic subunit MoaE (COG0314; EC 2.8.1.12): P2T37_RS08915 (WP_276233560.1, 265 aa)
  2 [molybdopterin-synthase sulfur-carrier protein]-C-terminal-Gly-aminoethanethioate + cyclic pyranopterin phosphate + H2O = molybdopterin + 2 [molybdopterin-synthase sulfur-carrier protein]-C-terminal Gly-Gly + 2 H(+)
- MoaD, Molybdopterin synthase sulfur carrier subunit MoaD (COG1977; EC 2.8.1.12): P2T37_RS00480 (WP_276234776.1, 93 aa), P2T37_RS02880 (WP_276235253.1, 92 aa), P2T37_RS09850 (WP_276233751.1, 91 aa)
  2 [molybdopterin-synthase sulfur-carrier protein]-C-terminal-Gly-aminoethanethioate + cyclic pyranopterin phosphate + H2O = molybdopterin + 2 [molybdopterin-synthase sulfur-carrier protein]-C-terminal Gly-Gly + 2 H(+)
- MobA, Molybdopterin-guanine dinucleotide biosynthesis protein A (COG0746; EC 2.7.7.77): P2T37_RS14380 (WP_276234650.1, 206 aa)
  Mo-molybdopterin + GTP + H(+) = Mo-molybdopterin guanine dinucleotide + diphosphate
- MobB, Molybdopterin-guanine dinucleotide biosynthesis adapter protein (COG1763): P2T37_RS08915 (WP_276233560.1, 265 aa)
- ThiF, Molybdopterin biosynthesis adenylyltransferase (COG0476; EC 2.7.7.80): P2T37_RS07625 (WP_276233316.1, 270 aa)
  [molybdopterin-synthase sulfur-carrier protein]-C-terminal Gly-Gly + ATP + H(+) = [molybdopterin-synthase sulfur-carrier protein]-C-terminal Gly-Gly-AMP + diphosphate
- MoeA, Molybdopterin Mo-transferase (COG0303; EC 2.10.1.1): P2T37_RS01010 (WP_276234874.1, 403 aa), P2T37_RS01015 (WP_276234875.1, 630 aa)
  adenylyl-molybdopterin + molybdate = Mo-molybdopterin + AMP + H(+)
- MoaB, Molybdopterin adenylyltransferase MoaB/MogA (COG0521; EC 2.7.7.75): P2T37_RS02200 (WP_276235116.1, 198 aa)
  molybdopterin + ATP + H(+) = adenylyl-molybdopterin + diphosphate
Not found in this genome: ModA (COG0725), ModB (COG4149), ModC (COG4148)

Pathway or system: Molybdopterin biosynthesis.
